Regulon: SapurV1A.0512s0130 targets
Species: Salix purpurea
Database: PlantRegMap
Method: promoter scan with the factor's binding motif, no further support

Genes with the motif in their promoter (346):
SapurV1A.0001s2360 SapurV1A.0003s0300 SapurV1A.0006s1540 SapurV1A.0008s0030 SapurV1A.0008s0400 SapurV1A.0009s0530 SapurV1A.0009s0830 SapurV1A.0010s0440 SapurV1A.0010s0820 SapurV1A.0012s0850 SapurV1A.0013s0150 SapurV1A.0014s0010 SapurV1A.0014s1040 SapurV1A.0014s1170 SapurV1A.0016s1050 SapurV1A.0019s0180 SapurV1A.0019s0470 SapurV1A.0019s0500 SapurV1A.0022s0260 SapurV1A.0023s0820 SapurV1A.0024s0390 SapurV1A.0028s0800 SapurV1A.0028s0820 SapurV1A.0029s0050 SapurV1A.0029s0240
SapurV1A.0031s0260 SapurV1A.0035s0310 SapurV1A.0036s1250 SapurV1A.0039s0130 SapurV1A.0039s0670 SapurV1A.0040s0270 SapurV1A.0041s0860 SapurV1A.0042s0090 SapurV1A.0042s0100 SapurV1A.0043s0930 SapurV1A.0045s0490 SapurV1A.0046s0150 SapurV1A.0049s0230 SapurV1A.0050s0010 SapurV1A.0050s0240 SapurV1A.0051s0450 SapurV1A.0052s0170 SapurV1A.0052s0590 SapurV1A.0057s0350 SapurV1A.0058s0540 SapurV1A.0058s0620 SapurV1A.0059s0100 SapurV1A.0059s0110 SapurV1A.0060s0070 SapurV1A.0061s0110
SapurV1A.0061s0480 SapurV1A.0064s0160 SapurV1A.0065s0680 SapurV1A.0066s0340 SapurV1A.0067s0060 SapurV1A.0067s0360 SapurV1A.0074s0410 SapurV1A.0075s0070 SapurV1A.0075s0080 SapurV1A.0076s0450 SapurV1A.0077s0520 SapurV1A.0078s0010 SapurV1A.0080s0480 SapurV1A.0081s0100 SapurV1A.0082s0100 SapurV1A.0086s0230 SapurV1A.0086s0240 SapurV1A.0088s0160 SapurV1A.0088s0530 SapurV1A.0088s0620 SapurV1A.0089s0690 SapurV1A.0090s0180 SapurV1A.0090s0850 SapurV1A.0092s0100 SapurV1A.0092s0240
SapurV1A.0100s0080 SapurV1A.0103s0220 SapurV1A.0110s0090 SapurV1A.0112s0100 SapurV1A.0118s0350 SapurV1A.0119s0300 SapurV1A.0119s0350 SapurV1A.0120s0030 SapurV1A.0124s0340 SapurV1A.0125s0070 SapurV1A.0130s0500 SapurV1A.0139s0460 SapurV1A.0142s0040 SapurV1A.0142s0300 SapurV1A.0143s0090 SapurV1A.0144s0250 SapurV1A.0145s0010 SapurV1A.0147s0090 SapurV1A.0149s0070 SapurV1A.0154s0230 SapurV1A.0158s0030 SapurV1A.0159s0220 SapurV1A.0169s0200 SapurV1A.0170s0110 SapurV1A.0172s0150
SapurV1A.0179s0350 SapurV1A.0184s0460 SapurV1A.0188s0540 SapurV1A.0189s0200 SapurV1A.0192s0140 SapurV1A.0194s0260 SapurV1A.0196s0060 SapurV1A.0196s0420 SapurV1A.0201s0010 SapurV1A.0201s0270 SapurV1A.0202s0120 SapurV1A.0210s0220 SapurV1A.0215s0220 SapurV1A.0215s0320 SapurV1A.0215s0390 SapurV1A.0216s0100 SapurV1A.0216s0180 SapurV1A.0216s0350 SapurV1A.0218s0160 SapurV1A.0219s0260 SapurV1A.0226s0360 SapurV1A.0231s0220 SapurV1A.0232s0040 SapurV1A.0233s0310 SapurV1A.0237s0400
SapurV1A.0239s0120 SapurV1A.0242s0070 SapurV1A.0243s0380 SapurV1A.0247s0020 SapurV1A.0253s0140 SapurV1A.0258s0130 SapurV1A.0261s0140 SapurV1A.0261s0190 SapurV1A.0261s0280 SapurV1A.0266s0030 SapurV1A.0267s0070 SapurV1A.0267s0140 SapurV1A.0268s0090 SapurV1A.0268s0130 SapurV1A.0278s0040 SapurV1A.0282s0020 SapurV1A.0282s0210 SapurV1A.0295s0200 SapurV1A.0295s0370 SapurV1A.0298s0330 SapurV1A.0305s0190 SapurV1A.0316s0220 SapurV1A.0319s0130 SapurV1A.0324s0250 SapurV1A.0338s0250
SapurV1A.0341s0060 SapurV1A.0351s0070 SapurV1A.0352s0270 SapurV1A.0357s0150 SapurV1A.0363s0210 SapurV1A.0365s0230 SapurV1A.0366s0020 SapurV1A.0371s0280 SapurV1A.0371s0350 SapurV1A.0376s0130 SapurV1A.0376s0280 SapurV1A.0378s0050 SapurV1A.0381s0010 SapurV1A.0390s0090 SapurV1A.0399s0060 SapurV1A.0401s0210 SapurV1A.0406s0020 SapurV1A.0407s0080 SapurV1A.0409s0130 SapurV1A.0411s0130 SapurV1A.0411s0290 SapurV1A.0423s0130 SapurV1A.0427s0030 SapurV1A.0427s0060 SapurV1A.0440s0020
SapurV1A.0441s0010 SapurV1A.0452s0100 SapurV1A.0453s0060 SapurV1A.0462s0060 SapurV1A.0464s0250 SapurV1A.0474s0200 SapurV1A.0483s0140 SapurV1A.0486s0050 SapurV1A.0488s0090 SapurV1A.0490s0120 SapurV1A.0492s0210 SapurV1A.0494s0040 SapurV1A.0498s0290 SapurV1A.0499s0180 SapurV1A.0505s0090 SapurV1A.0507s0050 SapurV1A.0512s0080 SapurV1A.0523s0050 SapurV1A.0533s0030 SapurV1A.0533s0130 SapurV1A.0544s0080 SapurV1A.0555s0090 SapurV1A.0557s0080 SapurV1A.0576s0100 SapurV1A.0577s0170
SapurV1A.0583s0070 SapurV1A.0596s0010 SapurV1A.0596s0200 SapurV1A.0607s0280 SapurV1A.0617s0090 SapurV1A.0617s0100 SapurV1A.0626s0060 SapurV1A.0630s0070 SapurV1A.0636s0120 SapurV1A.0641s0140 SapurV1A.0660s0200 SapurV1A.0665s0020 SapurV1A.0668s0010 SapurV1A.0676s0020 SapurV1A.0676s0040 SapurV1A.0684s0080 SapurV1A.0691s0030 SapurV1A.0702s0010 SapurV1A.0703s0030 SapurV1A.0705s0170 SapurV1A.0706s0020 SapurV1A.0706s0220 SapurV1A.0708s0030 SapurV1A.0722s0020 SapurV1A.0726s0160
SapurV1A.0729s0160 SapurV1A.0742s0160 SapurV1A.0744s0040 SapurV1A.0757s0090 SapurV1A.0758s0100 SapurV1A.0761s0110 SapurV1A.0761s0170 SapurV1A.0772s0160 SapurV1A.0783s0080 SapurV1A.0790s0190 SapurV1A.0795s0090 SapurV1A.0805s0060 SapurV1A.0805s0070 SapurV1A.0810s0050 SapurV1A.0812s0080 SapurV1A.0835s0140 SapurV1A.0837s0040 SapurV1A.0852s0110 SapurV1A.0865s0010 SapurV1A.0865s0150 SapurV1A.0888s0040 SapurV1A.0898s0080 SapurV1A.0902s0130 SapurV1A.0922s0020 SapurV1A.0932s0140
SapurV1A.0934s0060 SapurV1A.0939s0020 SapurV1A.0963s0010 SapurV1A.0976s0170 SapurV1A.0985s0010 SapurV1A.0999s0050 SapurV1A.1016s0040 SapurV1A.1021s0010 SapurV1A.1062s0040 SapurV1A.1072s0060 SapurV1A.1073s0010 SapurV1A.1082s0020 SapurV1A.1084s0050 SapurV1A.1085s0020 SapurV1A.1096s0130 SapurV1A.1102s0010 SapurV1A.1121s0030 SapurV1A.1124s0150 SapurV1A.1142s0100 SapurV1A.1149s0040 SapurV1A.1157s0020 SapurV1A.1162s0070 SapurV1A.1172s0090 SapurV1A.1174s0010 SapurV1A.1185s0070
SapurV1A.1197s0030 SapurV1A.1197s0050 SapurV1A.1200s0060 SapurV1A.1209s0010 SapurV1A.1212s0090 SapurV1A.1243s0090 SapurV1A.1266s0010 SapurV1A.1277s0030 SapurV1A.1286s0050 SapurV1A.1288s0030 SapurV1A.1290s0020 SapurV1A.1309s0070 SapurV1A.1397s0050 SapurV1A.1400s0020 SapurV1A.1412s0070 SapurV1A.1464s0060 SapurV1A.1475s0020 SapurV1A.1496s0090 SapurV1A.1518s0060 SapurV1A.1519s0050 SapurV1A.1532s0080 SapurV1A.1537s0040 SapurV1A.1543s0030 SapurV1A.1592s0020 SapurV1A.1610s0050
SapurV1A.1667s0060 SapurV1A.1679s0010 SapurV1A.1713s0070 SapurV1A.1752s0050 SapurV1A.1752s0070 SapurV1A.1837s0050 SapurV1A.1871s0010 SapurV1A.1922s0010 SapurV1A.1976s0020 SapurV1A.2062s0010 SapurV1A.2062s0020 SapurV1A.2146s0020 SapurV1A.2161s0010 SapurV1A.2183s0040 SapurV1A.2183s0050 SapurV1A.2196s0020 SapurV1A.2253s0010 SapurV1A.2262s0020 SapurV1A.2304s0010 SapurV1A.2343s0030 SapurV1A.2350s0010 SapurV1A.2456s0020 SapurV1A.2485s0020 SapurV1A.2527s0030 SapurV1A.2530s0010
SapurV1A.2577s0010 SapurV1A.2612s0020 SapurV1A.2778s0040 SapurV1A.2883s0010 SapurV1A.2911s0010 SapurV1A.2918s0020 SapurV1A.2997s0010 SapurV1A.3092s0020 SapurV1A.3480s0030 SapurV1A.3497s0010 SapurV1A.3590s0010 SapurV1A.4047s0010 SapurV1A.4112s0020 SapurV1A.4119s0010 SapurV1A.4122s0010 SapurV1A.4425s0010 SapurV1A.4786s0010 SapurV1A.4931s0010 SapurV1A.5059s0010 SapurV1A.5460s0010 SapurV1A.6940s0010
